# Terpenoid backbone biosynthesis - Mycolicibacterium vanbaalenii
KEGG pathway mva00900
Organism: Mycolicibacterium vanbaalenii (Prokaryotes > Bacteria > Actinomycetota > Mycolicibacterium)
Genes are placed on KEGG's reference pathway by orthology. The organism may not use every step.
Class: Metabolism > Metabolism of terpenoids and polyketides

Terpenoids, also known as isoprenoids, are a large class of natural products consisting of isoprene (C5) units. There are two biosynthetic pathways, the mevalonate pathway and the non-mevalonate pathway or the MEP/DOXP pathway, for the terpenoid building blocks: isopentenyl diphosphate (IPP) and dimethylallyl diphosphate (DMAPP). The action of prenyltransferases then generates higher-order building blocks: geranyl diphosphate (GPP), farsenyl diphosphate (FPP), and geranylgeranyl diphosphate (GGPP), which are the precursors of monoterpenoids (C10), sesquiterpenoids (C15), and diterpenoids (C20), respectively. Condensation of these building blocks gives rise to the precursors of sterols (C30) and carotenoids (C40). The MEP/DOXP pathway is absent in higher animals and fungi, but in green plants the MEP/DOXP and mevalonate pathways co-exist in separate cellular compartments. The MEP/DOXP pathway, operating in the plastids, is responsible for the formation of essential oil monoterpenes and linalyl acetate, some sesquiterpenes, diterpenes, and carotenoids and phytol. The mevalonate pathway, operating in the cytosol, gives rise to triterpenes, sterols, and most sesquiterpenes.

[C5 isoprenoid biosynthesis, non-mevalonate pathway (module M00096, complete in this genome)]
1) D-Glyceraldehyde 3-phosphate + Pyruvate <=> 1-Deoxy-D-xylulose 5-phosphate. Pyruvate + D-Glyceraldehyde 3-phosphate <=> 1-Deoxy-D-xylulose 5-phosphate + CO2 (R05636, EC 2.2.1.7). Catalysed by 1-deoxy-D-xylulose-5-phosphate synthase: Mvan_2477.
2) 1-Deoxy-D-xylulose 5-phosphate => 2-C-Methyl-D-erythritol 4-phosphate. 2-C-Methyl-D-erythritol 4-phosphate + NADP+ <=> 1-Deoxy-D-xylulose 5-phosphate + NADPH + H+ (R05688, EC 1.1.1.267). Catalysed by 1-deoxy-D-xylulose-5-phosphate reductoisomerase: Mvan_2260.
3) 2-C-Methyl-D-erythritol 4-phosphate => 4-(Cytidine 5'-diphospho)-2-C-methyl-D-erythritol. 2-C-Methyl-D-erythritol 4-phosphate + CTP <=> 4-(Cytidine 5'-diphospho)-2-C-methyl-D-erythritol + Diphosphate (R05633, EC 2.7.7.60). Catalysed by 2-C-methyl-D-erythritol 4-phosphate cytidylyltransferase: Mvan_4129, Mvan_4130.
4) 4-(Cytidine 5'-diphospho)-2-C-methyl-D-erythritol => 2-Phospho-4-(cytidine 5'-diphospho)-2-C-methyl-D-erythritol. 4-(Cytidine 5'-diphospho)-2-C-methyl-D-erythritol + ATP <=> 2-Phospho-4-(cytidine 5'-diphospho)-2-C-methyl-D-erythritol + ADP (R05634, EC 2.7.1.148). Catalysed by 4-diphosphocytidyl-2-C-methyl-D-erythritol kinase: Mvan_4799.
5) 2-Phospho-4-(cytidine 5'-diphospho)-2-C-methyl-D-erythritol => 2-C-Methyl-D-erythritol 2,4-cyclodiphosphate. 2-Phospho-4-(cytidine 5'-diphospho)-2-C-methyl-D-erythritol <=> 2-C-Methyl-D-erythritol 2,4-cyclodiphosphate + CMP (R05637, EC 4.6.1.12). Catalysed by 2-C-methyl-D-erythritol 2,4-cyclodiphosphate synthase: Mvan_5339.
6) 2-C-Methyl-D-erythritol 2,4-cyclodiphosphate => 1-Hydroxy-2-methyl-2-butenyl 4-diphosphate. 2-C-Methyl-D-erythritol 2,4-cyclodiphosphate + 2 Reduced ferredoxin <=> 1-Hydroxy-2-methyl-2-butenyl 4-diphosphate + H2O + 2 Oxidized ferredoxin (R08689, EC 1.17.7.1). Catalysed by (E)-4-hydroxy-3-methylbut-2-enyl-diphosphate synthase: Mvan_2262. Alternatively: 1-Hydroxy-2-methyl-2-butenyl 4-diphosphate + H2O + Oxidized flavodoxin <=> 2-C-Methyl-D-erythritol 2,4-cyclodiphosphate + Reduced flavodoxin (R10859, EC 1.17.7.3). Catalysed by (E)-4-hydroxy-3-methylbut-2-enyl-diphosphate synthase: Mvan_2262.
7) 1-Hydroxy-2-methyl-2-butenyl 4-diphosphate => Isopentenyl diphosphate. 1-Hydroxy-2-methyl-2-butenyl 4-diphosphate + 2 Reduced ferredoxin + 2 H+ <=> Isopentenyl diphosphate + 2 Oxidized ferredoxin + H2O (R05884, EC 1.17.7.4). Catalysed by 4-hydroxy-3-methylbut-2-en-1-yl diphosphate reductase: Mvan_4631.
8) Isopentenyl diphosphate <=> Dimethylallyl diphosphate (R01123, EC 5.3.3.2). Catalysed by isopentenyl-diphosphate Delta-isomerase: Mvan_1582, Mvan_2176.

[C10-C20 isoprenoid biosynthesis, bacteria (module M00364, complete in this genome)]
1) Dimethylallyl diphosphate + Isopentenyl diphosphate => Geranyl diphosphate. Dimethylallyl diphosphate + Isopentenyl diphosphate <=> Diphosphate + Geranyl diphosphate (R01658, EC 2.5.1.1). Catalysed by geranylgeranyl diphosphate synthase, type I: Mvan_3536.
2) Geranyl diphosphate + Isopentenyl diphosphate => trans,trans-Farnesyl diphosphate. Geranyl diphosphate + Isopentenyl diphosphate <=> Diphosphate + trans,trans-Farnesyl diphosphate (R02003, EC 2.5.1.10). Catalysed by geranylgeranyl diphosphate synthase, type I: Mvan_3536.
3) trans,trans-Farnesyl diphosphate + Isopentenyl diphosphate => Geranylgeranyl diphosphate. trans,trans-Farnesyl diphosphate + Isopentenyl diphosphate <=> Diphosphate + Geranylgeranyl diphosphate (R02061, EC 2.5.1.29). Catalysed by geranylgeranyl diphosphate synthase, type I: Mvan_3536.

[Further reactions]
  Acetyl-CoA <=> Acetoacetyl-CoA. 2 Acetyl-CoA <=> CoA + Acetoacetyl-CoA (R00238, EC 2.3.1.16, 2.3.1.9). Catalysed by acetyl-CoA C-acetyltransferase: Mvan_4677, Mvan_4866, Mvan_4891, Mvan_4939, Mvan_5067, Mvan_5222, Mvan_5259, Mvan_5282, Mvan_4305, Mvan_0260, Mvan_0900, Mvan_3068, Mvan_1976, Mvan_0916, Mvan_4153.
  Geranyl diphosphate + Isopentenyl diphosphate => 2-cis,6-trans-Farnesyl diphosphate. Geranyl diphosphate + Isopentenyl diphosphate <=> 2-cis,6-trans-Farnesyl diphosphate + Diphosphate (R08528, EC 2.5.1.68). Catalysed by short-chain Z-isoprenyl diphosphate synthase: Mvan_4662, Mvan_1705.
  2-cis,6-trans-Farnesyl diphosphate => trans,octacis-Decaprenyl diphosphate. 2-cis,6-trans-Farnesyl diphosphate + 7 Isopentenyl diphosphate <=> trans,octacis-Decaprenyl diphosphate + 7 Diphosphate (R09244, EC 2.5.1.86). Catalysed by trans,polycis-decaprenyl diphosphate synthase: Mvan_3822.
  1-Hydroxy-2-methyl-2-butenyl 4-diphosphate => Dimethylallyl diphosphate. Dimethylallyl diphosphate + 2 Oxidized ferredoxin + H2O <=> 1-Hydroxy-2-methyl-2-butenyl 4-diphosphate + 2 Reduced ferredoxin + 2 H+ (R08210, EC 1.17.7.4). Catalysed by 4-hydroxy-3-methylbut-2-en-1-yl diphosphate reductase: Mvan_4631.

[Compounds on the reference map, across all species]
Pyruvate; Acetyl-CoA; D-Glyceraldehyde 3-phosphate; Isopentenyl diphosphate; Dimethylallyl diphosphate; Acetoacetyl-CoA; Geranyl diphosphate; Geranylgeranyl diphosphate; (S)-3-Hydroxy-3-methylglutaryl-CoA; (R)-Mevalonate; trans,trans-Farnesyl diphosphate; (R)-5-Phosphomevalonate; (2E,6E)-Farnesol; (R)-5-Diphosphomevalonate; all-trans-Hexaprenyl diphosphate; cis-1,4-Polyisoprene; 2-trans,6-trans-Farnesal; all-trans-Nonaprenyl diphosphate; all-trans-Octaprenyl diphosphate; all-trans-Heptaprenyl diphosphate; Protein C-terminal S-farnesyl-L-cysteine; di-trans,poly-cis-Undecaprenyl diphosphate; Protein C-terminal S-farnesyl-L-cysteine methyl ester; Phytyl diphosphate; ditrans,polycis-Polyprenyl diphosphate; Polyprenol; 2-C-Methyl-D-erythritol 4-phosphate; 4-(Cytidine 5'-diphospho)-2-C-methyl-D-erythritol; 2-Phospho-4-(cytidine 5'-diphospho)-2-C-methyl-D-erythritol; 1-Deoxy-D-xylulose 5-phosphate; 2-C-Methyl-D-erythritol 2,4-cyclodiphosphate; 1-Hydroxy-2-methyl-2-butenyl 4-diphosphate; Isoprene; 2-cis,6-trans-Farnesyl diphosphate; all-trans-Decaprenyl diphosphate; trans,octacis-Decaprenyl diphosphate; Farnesylcysteine; 2-cis,6-cis-Farnesyl diphosphate; tritrans,heptacis-Undecaprenyl diphosphate; trans,polycis-Polyprenyl diphosphate; S-Farnesyl protein; trans,trans-Farnesyl phosphate; Isopentenyl phosphate; (R)-Mevalonate 3-phosphate; (R)-Mevalonate 3,5-bisphosphate; trans-Anhydromevalonate 5-phosphate

[Modules complete in this genome]
  C10-C20 isoprenoid biosynthesis, bacteria (M00364)
  C10-C20 isoprenoid biosynthesis, archaea (M00365)
  C5 isoprenoid biosynthesis, non-mevalonate pathway (M00096)

[Related pathways]
  Glycolysis / Gluconeogenesis; Steroid biosynthesis; Ubiquinone and other terpenoid-quinone biosynthesis; Cysteine and methionine metabolism; Carotenoid biosynthesis
